Glycerolipid metabolism in Poecile atricapillus

Class: Lipid metabolism. Proteins placed by automatic annotation (unreviewed entries).

Member: diacylglycerol kinase (ATP) (EC 2.7.1.107). Genes: Dgkh (POEATR_R03028, A0A7K7QJZ4), Dgkd (POEATR_R04460, A0A7K7R6W9)
  a 1,2-diacyl-sn-glycerol + ATP = a 1,2-diacyl-sn-glycero-3-phosphate + ADP + H(+) [RHEA:10272]
  1,2-di-(9Z-octadecenoyl)-sn-glycerol + ATP = 1,2-di-(9Z-octadecenoyl)-sn-glycero-3-phosphate + ADP + H(+) [RHEA:40327]
Member: diacylglycerol kinase (ATP) (EC 2.7.1.107); acylglycerol kinase (EC 2.7.1.94); ceramide kinase (EC 2.7.1.138). Genes: Agk (POEATR_R00182, A0A7K7QBA4)
  a 1,2-diacyl-sn-glycerol + ATP = a 1,2-diacyl-sn-glycero-3-phosphate + ADP + H(+) [RHEA:10272]
  1,2-di-(9Z-octadecenoyl)-sn-glycerol + ATP = 1,2-di-(9Z-octadecenoyl)-sn-glycero-3-phosphate + ADP + H(+) [RHEA:40327]
  a monoacylglycerol + ATP = a monoacyl-sn-glycero-3-phosphate + ADP + H(+) [RHEA:19293]
  1-hexadecanoyl-sn-glycerol + ATP = 1-hexadecanoyl-sn-glycero-3-phosphate + ADP + H(+) [RHEA:43308]
  N-(hexanoyl)sphing-4-enine + ATP = N-hexanoylsphing-4-enine 1-phosphate + ADP + H(+) [RHEA:43312]
  2-(5Z,8Z,11Z,14Z-eicosatetraenoyl)-glycerol + ATP = 2-(5Z,8Z,11Z,14Z-eicosatetraenoyl)-sn-glycero-3-phosphate + ADP + H(+) [RHEA:43316]
  1-(9Z-octadecenoyl)-sn-glycerol + ATP = 1-(9Z-octadecenoyl)-sn-glycero-3-phosphate + ADP + H(+) [RHEA:41079]
  a 1-acyl-sn-glycerol + ATP = a 1-acyl-sn-glycero-3-phosphate + ADP + H(+) [RHEA:33747]
  1-(5Z,8Z,11Z,14Z-eicosatetraenoyl)-sn-glycerol + ATP = 1-(5Z,8Z,11Z,14Z-eicosatetraenoyl)-sn-glycero-3-phosphate + ADP + H(+) [RHEA:43328]
  an N-acylsphing-4-enine + ATP = an N-acylsphing-4-enine 1-phosphate + ADP + H(+) [RHEA:17929]
  a 2-acylglycerol + ATP = a 2-acyl-sn-glycerol 3-phosphate + ADP + H(+) [RHEA:39847]
Member: diacylglycerol kinase (ATP) (EC 2.7.1.107). Genes: Dgki (POEATR_R00180, A0A7K7QBB1)
  a 1,2-diacyl-sn-glycerol + ATP = a 1,2-diacyl-sn-glycero-3-phosphate + ADP + H(+) [RHEA:10272]
  1,2-di-(9Z-octadecenoyl)-sn-glycerol + ATP = 1,2-di-(9Z-octadecenoyl)-sn-glycero-3-phosphate + ADP + H(+) [RHEA:40327]
  1-octadecanoyl-2-(5Z,8Z,11Z,14Z-eicosatetraenoyl)-sn-glycerol + ATP = 1-octadecanoyl-2-(5Z,8Z,11Z,14Z-eicosatetraenoyl)-sn-glycero-3-phosphate + ADP + H(+) [RHEA:40323]
Member: diacylglycerol kinase (ATP) (EC 2.7.1.107); alkylglycerol kinase (EC 2.7.1.93). Genes: Dgkz (POEATR_R04889, A0A7K7Q967)
  a 1,2-diacyl-sn-glycerol + ATP = a 1,2-diacyl-sn-glycero-3-phosphate + ADP + H(+) [RHEA:10272]
  1,2-di-(9Z-octadecenoyl)-sn-glycerol + ATP = 1,2-di-(9Z-octadecenoyl)-sn-glycero-3-phosphate + ADP + H(+) [RHEA:40327]
  1-octadecanoyl-2-(5Z,8Z,11Z,14Z-eicosatetraenoyl)-sn-glycerol + ATP = 1-octadecanoyl-2-(5Z,8Z,11Z,14Z-eicosatetraenoyl)-sn-glycero-3-phosphate + ADP + H(+) [RHEA:40323]
  1,2-didecanoyl-sn-glycerol + ATP = 1,2-didecanoyl-sn-glycero-3-phosphate + ADP + H(+) [RHEA:43428]
  a 1-O-alkyl-sn-glycerol + ATP = a 1-O-alkyl-sn-glycero-3-phosphate + ADP + H(+) [RHEA:16937]
  1-O-hexadecyl-sn-glycerol + ATP = 1-O-hexadecyl-sn-glycero-3-phosphate + ADP + H(+) [RHEA:41672]
  1-O-hexadecyl-2-acetyl-sn-glycerol + ATP = 1-O-hexadecyl-2-acetyl-sn-glycero-3-phosphate + ADP + H(+) [RHEA:41676]
  1-O-alkyl-2-acyl-sn-glycerol + ATP = 1-O-alkyl-2-acyl-sn-glycero-3-phosphate + ADP + H(+) [RHEA:44072]
  1-O-hexadecyl-2-(9Z-octadecenoyl)-sn-glycerol + ATP = 1-O-hexadecyl-2-(9Z-octadecenoyl)-sn-glycero-3-phosphate + ADP + H(+) [RHEA:40407]
  1-O-hexadecyl-2-(5Z,8Z,11Z,14Z-eicosatetraenoyl)-sn-glycerol + ATP = 1-O-hexadecyl-2-(5Z,8Z,11Z,14Z-eicosatetraenoyl)-sn-glycero-3-phosphate + ADP + H(+) [RHEA:40403]
  1-hexadecanoyl-2-(9Z-octadecenoyl)-sn-glycerol + ATP = 1-hexadecanoyl-2-(9Z-octadecenoyl)-sn-glycero-3-phosphate + ADP + H(+) [RHEA:43416]
  1-eicosanoyl-2-(5Z,8Z,11Z,14Z)-eicosatetraenoyl-sn-glycerol + ATP = 1-eicosanoyl-2-(5Z,8Z,11Z,14Z)-eicosatetraenoyl-sn-glycero-3-phosphate + ADP + H(+) [RHEA:40331]
  1,2-di-(5Z,8Z,11Z,14Z)-eicosatetraenoyl-sn-glycerol + ATP = 1,2-di-(5Z,8Z,11Z,14Z)-eicosatetraenoyl-sn-glycero-3-phosphate + ADP + H(+) [RHEA:40351]
  1-hexadecanoyl-2-(5Z,8Z,11Z,14Z-eicosatetraenoyl)-sn-glycerol + ATP = 1-hexadecanoyl-2-(5Z,8Z,11Z,14Z-eicosatetraenoyl)-sn-glycero-3-phosphate + ADP + H(+) [RHEA:40335]
  1,2-ditetradecanoyl-sn-glycerol + ATP = 1,2-ditetradecanoyl-sn-glycero-3-phosphate + ADP + H(+) [RHEA:43444]
  1-octadecanoyl-2-(9Z-octadecenoyl)-sn-glycerol + ATP = 1-octadecanoyl-2-(9Z-octadecenoyl)-sn-glycero-3-phosphate + ADP + H(+) [RHEA:43424]
  1-octadecanoyl-2-(4Z,7Z,10Z,13Z,16Z,19Z-docosahexaenoyl)-sn-glycerol + ATP = 1-octadecanoyl-2-(4Z,7Z,10Z,13Z,16Z,19Z-docosahexaenoyl)-sn-glycero-3-phosphate + ADP + H(+) [RHEA:40359]
  1-(9Z-octadecenoyl)-2-hexadecanoyl-sn-glycerol + ATP = 1-(9Z)-octadecenoyl-2-hexadecanoyl-sn-glycero-3-phosphate + ADP + H(+) [RHEA:43420]
Member: diacylglycerol kinase (ATP) (EC 2.7.1.107); alkylglycerol kinase (EC 2.7.1.93). Genes: Dgkq (POEATR_R01534, A0A7K7R074)
  a 1,2-diacyl-sn-glycerol + ATP = a 1,2-diacyl-sn-glycero-3-phosphate + ADP + H(+) [RHEA:10272]
  1,2-di-(9Z-octadecenoyl)-sn-glycerol + ATP = 1,2-di-(9Z-octadecenoyl)-sn-glycero-3-phosphate + ADP + H(+) [RHEA:40327]
  1-octadecanoyl-2-(5Z,8Z,11Z,14Z-eicosatetraenoyl)-sn-glycerol + ATP = 1-octadecanoyl-2-(5Z,8Z,11Z,14Z-eicosatetraenoyl)-sn-glycero-3-phosphate + ADP + H(+) [RHEA:40323]
  1-O-alkyl-2-acyl-sn-glycerol + ATP = 1-O-alkyl-2-acyl-sn-glycero-3-phosphate + ADP + H(+) [RHEA:44072]
  a 1-O-alkyl-sn-glycerol + ATP = a 1-O-alkyl-sn-glycero-3-phosphate + ADP + H(+) [RHEA:16937]
  1-O-hexadecyl-2-acetyl-sn-glycerol + ATP = 1-O-hexadecyl-2-acetyl-sn-glycero-3-phosphate + ADP + H(+) [RHEA:41676]
  1-O-hexadecyl-sn-glycerol + ATP = 1-O-hexadecyl-sn-glycero-3-phosphate + ADP + H(+) [RHEA:41672]
Member: diacylglycerol kinase (ATP) (EC 2.7.1.107). Genes: Dgkb_1 (POEATR_R12797, A0A7K7QSK5)
  1,2-di-(9Z-octadecenoyl)-sn-glycerol + ATP = 1,2-di-(9Z-octadecenoyl)-sn-glycero-3-phosphate + ADP + H(+) [RHEA:40327]
  a 1,2-diacyl-sn-glycerol + ATP = a 1,2-diacyl-sn-glycero-3-phosphate + ADP + H(+) [RHEA:10272]
  1-octadecanoyl-2-(5Z,8Z,11Z,14Z-eicosatetraenoyl)-sn-glycerol + ATP = 1-octadecanoyl-2-(5Z,8Z,11Z,14Z-eicosatetraenoyl)-sn-glycero-3-phosphate + ADP + H(+) [RHEA:40323]
  1,2-didecanoyl-sn-glycerol + ATP = 1,2-didecanoyl-sn-glycero-3-phosphate + ADP + H(+) [RHEA:43428]
Member: diacylglycerol kinase (ATP) (EC 2.7.1.107). Genes: Dgke (POEATR_R02584, A0A7K7QR54)
  1,2-di-(9Z-octadecenoyl)-sn-glycerol + ATP = 1,2-di-(9Z-octadecenoyl)-sn-glycero-3-phosphate + ADP + H(+) [RHEA:40327]
  a 1,2-diacyl-sn-glycerol + ATP = a 1,2-diacyl-sn-glycero-3-phosphate + ADP + H(+) [RHEA:10272]
  1-octadecanoyl-2-(9Z,12Z)-octadecadienoyl-sn-glycerol + ATP = 1-octadecanoyl-2-(9Z,12Z-octadecadienoyl)-sn-glycero-3-phosphate + ADP + H(+) [RHEA:40339]
  1-eicosanoyl-2-(5Z,8Z,11Z,14Z)-eicosatetraenoyl-sn-glycerol + ATP = 1-eicosanoyl-2-(5Z,8Z,11Z,14Z)-eicosatetraenoyl-sn-glycero-3-phosphate + ADP + H(+) [RHEA:40331]
  1-hexadecanoyl-2-(5Z,8Z,11Z,14Z-eicosatetraenoyl)-sn-glycerol + ATP = 1-hexadecanoyl-2-(5Z,8Z,11Z,14Z-eicosatetraenoyl)-sn-glycero-3-phosphate + ADP + H(+) [RHEA:40335]
  1,2-di-(5Z,8Z,11Z,14Z)-eicosatetraenoyl-sn-glycerol + ATP = 1,2-di-(5Z,8Z,11Z,14Z)-eicosatetraenoyl-sn-glycero-3-phosphate + ADP + H(+) [RHEA:40351]
  1,2-di-(9Z,12Z-octadecadienoyl)-sn-glycerol + ATP = 1,2-di-(9Z,12Z-octadecadienoyl)-sn-glycero-3-phosphate + ADP + H(+) [RHEA:40355]
